# External stimuli response > salinity > gibberellin-abscisic acid signalling pathways crosstalk

Organism: Spirodela polyrhiza
Source: MapMan bin assignment (PLAZA 5.0)

External stimuli response > salinity > gibberellin-abscisic acid signalling pathways crosstalk > transcription factor (DELLA) (1):
Spipo0G0167100

External stimuli response > salinity > gibberellin-abscisic acid signalling pathways crosstalk > ubiquitin protein ligase (XERICO) (1):
- Spipo10G0034200

Identifier: 26.6.2
Parent bin: External stimuli response > salinity
Child terms with annotated genes: External stimuli response > salinity > gibberellin-abscisic acid signalling pathways crosstalk > transcription factor (DELLA) (1); External stimuli response > salinity > gibberellin-abscisic acid signalling pathways crosstalk > ubiquitin protein ligase (XERICO) (1)
